Organism: Marchantia polymorpha
Source: MapMan bin assignment (MapMan store resource 538)

Ubiquitin-fold (1):
mapoly0025s0134

Regulatory factor (1):
mapoly0019s0054

Regulatory (2):
mapoly0102s0055, mapoly0011s0172

E2 (1):
mapoly0002s0314

MapMan bin: Protein homeostasis > autophagy > phagophore expansion > ATG12-ATG5-ATG16 conjugation system
Identifier: 19.3.3.3
Parent bin: Protein homeostasis > autophagy > phagophore expansion
Child terms with annotated genes: Protein homeostasis > autophagy > phagophore expansion > ATG12-ATG5-ATG16 conjugation system > ubiquitin-fold protein (ATG12) (1); Protein homeostasis > autophagy > phagophore expansion > ATG12-ATG5-ATG16 conjugation system > regulatory factor (ATG5) (1); Protein homeostasis > autophagy > phagophore expansion > ATG12-ATG5-ATG16 conjugation system > regulatory protein (ATG16) (2); Protein homeostasis > autophagy > phagophore expansion > ATG12-ATG5-ATG16 conjugation system > ATG12-conjugation E2 protein (ATG10) (1)
